# Multi-process regulation > phosphatidylinositol and inositol phosphate system > biosynthesis > phosphatidylinositol kinase activities > phosphatidylinositol 4-phosphate 5-kinase (PIP5K)

Organism: Vaccinium macrocarpon
Source: MapMan bin assignment (PLAZA 5.0)

Genes assigned to this bin (5):
vmacro13753, vmacro12542, vmacro01760, vmacro07321, vmacro07797

Identifier: 27.5.1.4.3
Parent bin: Multi-process regulation > phosphatidylinositol and inositol phosphate system > biosynthesis > phosphatidylinositol kinase activities
